One subsystem of Gut microbiome atlas model msp_1357, a genome-scale metabolic model of unclassified Clostridiales (metagenomic species pangenome msp_1357): 13 reactions.
The model file names no subsystems; reactions are grouped by the subsystem or pathway that their identifiers have in BiGG, VMH, KEGG or MetaCyc, so a group may be only a fragment of its pathway.

- NADH + H+ + Dihydrofolate -> NAD + Tetrahydrofolate in the cytosol. 5,6,7,8-Tetrahydrofolate:NAD+ oxidoreductase (EC 1.5.1.3), no gene assigned.
- ATP + Formate + Tetrahydrofolate -> ADP + Phosphate + 10-Formyltetrahydrofolate in the cytosol. Formate:tetrahydrofolate ligase (ADP-forming) (EC 3.5.4.9, 6.3.4.3), no gene assigned.
- H2O + 5-10-Methenyltetrahydrofolate <-> H+ + 10-Formyltetrahydrofolate in the cytosol. 5,10-Methenyltetrahydrofolate 5-hydrolase(decyclizing) (EC 3.5.4.9, 6.3.4.3), no gene assigned.
- 10-Formyltetrahydrofolate + L-Methionyl-tRNA -> H+ + Tetrahydrofolate + N-Formylmethionyl-tRNA in the cytosol. 10-Formyltetrahydrofolate:L-methionyl-tRNA N-formyltransferase (EC 2.1.2.9), no gene assigned.
- 2 NADP + Tetrahydrofolate -> 2 NADPH + 2 H+ + Folate in the cytosol. dihydrofolate reductase (EC 1.5.1.3), no gene assigned.
- 2 NAD + Tetrahydrofolate <-> 2 NADH + 2 H+ + Folate in the cytosol. 5,6,7,8-Tetrahydrofolate:NAD+ oxidoreductase (EC 1.5.1.3), no gene assigned.
- NADPH + H+ + Dihydrofolate -> NADP + Tetrahydrofolate in the cytosol. 5,6,7,8-Tetrahydrofolate:NADP+ oxidoreductase (EC 1.5.1.3), no gene assigned.
- NADP + 5-10-Methylenetetrahydrofolate <-> NADPH + 5-10-Methenyltetrahydrofolate in the cytosol. 5,10-methylenetetrahydrofolate:NADP+ oxidoreductase (EC 1.5.1.5), no gene assigned.
- H2O + 5-10-Methenyltetrahydrofolate + GAR -> 2 H+ + Tetrahydrofolate + N-Formyl-GAR in the cytosol. rxn03005 (EC 2.1.2.2), no gene assigned.
- NADPH + H+ + 5-10-Methylenetetrahydrofolate -> NADP + 5-Methyltetrahydrofolate in the cytosol. 5-methyltetrahydrofolate:NADP+ oxidoreductase (EC 1.5.1.20, 1.7.99.5), no gene assigned.
- NAD + Dihydrofolate -> NADH + H+ + Folate in the cytosol. Dihydrofolate:NAD+ oxidoreductase (EC 1.5.1.3), no gene assigned.
- NADP + Dihydrofolate -> NADPH + H+ + Folate in the cytosol. Dihydrofolate:NADP+ oxidoreductase (EC 1.5.1.3), no gene assigned.
- NADH + H+ + 5-10-Methylenetetrahydrofolate -> NAD + 5-Methyltetrahydrofolate in the cytosol. 5-methyltetrahydrofolate:NAD+ oxidoreductase (EC 1.5.1.20), no gene assigned.

Subsystem: One carbon pool by folate